Glycogen biosynthesis in Arsenicicoccus cauae

Class: Glycan biosynthesis. Proteins placed by automatic annotation (unreviewed entries).

Member: glucose-1-phosphate adenylyltransferase (EC 2.7.7.27). Genes: glgC (GGG17_13655, A0A6I3IK11)
  alpha-D-glucose 1-phosphate + ATP + H(+) = ADP-alpha-D-glucose + diphosphate [RHEA:12120]
Member: maltokinase (EC 2.7.1.175). Genes: glgB (GGG17_09660, A0A6I3IQK6)
  D-maltose + ATP = alpha-maltose 1-phosphate + ADP + H(+) [RHEA:31915]
